JAG1
Organism: Canis lupus familiaris

Receptors in cell-cell communication lists:
- NOTCH1: listed by ConnectomeDB2025; inferred from the human pair; PMID 11006133, 32820046, 7697721
- NOTCH2: listed by ConnectomeDB2025; inferred from the human pair; PMID 10551863, 10958687, 32820046
- NOTCH3: listed by ConnectomeDB2025; inferred from the human pair; PMID 11006133, 12482954, 14714274, 18182388, 19147503
- NOTCH4: listed by ConnectomeDB2025; inferred from the human pair; PMID 36044575